# Pantothenate and CoA biosynthesis - Berryella wangjianweii
KEGG pathway bwa00770
Organism: Berryella wangjianweii (Prokaryotes > Bacteria > Actinomycetota > Berryella)
Projected from a reference pathway through KEGG orthologs, so not all of it need apply to this organism.
Class: Metabolism > Metabolism of cofactors and vitamins

## Coenzyme A biosynthesis, pantothenate => CoA (module M00120, complete in this genome)
1) Pantothenate => D-4'-Phosphopantothenate. ATP + Pantothenate <=> ADP + D-4'-Phosphopantothenate (R03018, EC 2.7.1.33). Catalysed by type III pantothenate kinase: HLV38_03235.
2) D-4'-Phosphopantothenate => (R)-4'-Phosphopantothenoyl-L-cysteine. CTP + D-4'-Phosphopantothenate + L-Cysteine <=> CMP + Diphosphate + (R)-4'-Phosphopantothenoyl-L-cysteine (R04231, EC 6.3.2.5). Catalysed by phosphopantothenoylcysteine decarboxylase / phosphopantothenate---cysteine ligase: coaBC (HLV38_01520).
3) (R)-4'-Phosphopantothenoyl-L-cysteine => Pantetheine 4'-phosphate. (R)-4'-Phosphopantothenoyl-L-cysteine <=> Pantetheine 4'-phosphate + CO2 (R03269, EC 4.1.1.36). Catalysed by phosphopantothenoylcysteine decarboxylase / phosphopantothenate---cysteine ligase: coaBC.
4) Pantetheine 4'-phosphate <=> Dephospho-CoA. ATP + Pantetheine 4'-phosphate <=> Diphosphate + Dephospho-CoA (R03035, EC 2.7.7.3). Catalysed by pantetheine-phosphate adenylyltransferase: coaD (HLV38_00635).
5) Dephospho-CoA => CoA. ATP + Dephospho-CoA <=> ADP + CoA (R00130, EC 2.7.1.24). Catalysed by dephospho-CoA kinase: coaE (HLV38_05880).

## Further reactions
* L-Valine <=> 3-Methyl-2-oxobutanoic acid. L-Valine + 2-Oxoglutarate <=> 3-Methyl-2-oxobutanoic acid + L-Glutamate (R01214, EC 2.6.1.42). Catalysed by branched-chain amino acid aminotransferase: HLV38_05720.
* 3-Aminopropanal => beta-Alanine. 3-Aminopropanal + NAD+ + H2O <=> beta-Alanine + NADH + H+ (R00904, EC 1.2.1.3). Catalysed by aldehyde dehydrogenase (NAD+): HLV38_02420.
* CoA + Apo-[acyl-carrier protein] => Acyl-carrier protein + Adenosine 3',5'-bisphosphate. CoA + Apo-[acyl-carrier protein] <=> Adenosine 3',5'-bisphosphate + Acyl-carrier protein (R01625, EC 2.7.8.7). Catalysed by holo-[acyl-carrier protein] synthase: acpS (HLV38_06130).
* Pyruvate => (S)-2-Acetolactate. (S)-2-Acetolactate + CO2 <=> 2 Pyruvate (R00226, EC 2.2.1.6). Catalysed by acetolactate synthase I/II/III large subunit: ilvB (HLV38_02095); acetolactate synthase I/III small subunit: ilvN (HLV38_02090).
* (S)-2-Acetolactate => (R)-2,3-Dihydroxy-3-methylbutanoate. (R)-2,3-Dihydroxy-3-methylbutanoate + NADP+ <=> (S)-2-Acetolactate + NADPH + H+ (R04439, EC 1.1.1.86). Catalysed by ketol-acid reductoisomerase: ilvC (HLV38_02085).
* (R)-2,3-Dihydroxy-3-methylbutanoate => 3-Methyl-2-oxobutanoic acid. (R)-2,3-Dihydroxy-3-methylbutanoate <=> 3-Methyl-2-oxobutanoic acid + H2O (R04441, EC 4.2.1.9). Catalysed by dihydroxy-acid dehydratase: ilvD (HLV38_02100).
* Pantetheine => Pantetheine 4'-phosphate. ATP + Pantetheine <=> ADP + Pantetheine 4'-phosphate (R02971, EC 2.7.1.33). Catalysed by type III pantothenate kinase: HLV38_03235.
* N-((R)-Pantothenoyl)-L-cysteine => (R)-4'-Phosphopantothenoyl-L-cysteine. ATP + N-((R)-Pantothenoyl)-L-cysteine <=> ADP + (R)-4'-Phosphopantothenoyl-L-cysteine (R04391, EC 2.7.1.33). Catalysed by type III pantothenate kinase: HLV38_03235.

## Modules complete in this genome
* Valine/isoleucine biosynthesis, pyruvate => valine / 2-oxobutanoate => isoleucine (M00019)
* Coenzyme A biosynthesis, pantothenate => CoA (M00120)
